MapMan bin: Vesicle trafficking > post-Golgi trafficking > target membrane fusion > membrane fusion complexes > Qbc-type SNARE components > SNAP25-group component
Species: Erigeron canadensis
Database: MapMan bin assignment (PLAZA 5.0)
Identifier: 22.3.5.1.3.1
Parent bin: Vesicle trafficking > post-Golgi trafficking > target membrane fusion > membrane fusion complexes > Qbc-type SNARE components

Genes assigned to this bin (3):
- ECA232G4101
- ECA233G5201
- ECA247G2567
